# Toll and Imd signaling pathway - Formica exsecta (narrow-headed ant)
KEGG pathway fex04624
Organism: Formica exsecta (narrow-headed ant) (Eukaryotes > Animals > Insects > Hymenoptera)
Derived from the reference map by orthology, which does not show that the pathway is active here.
Class: Organismal Systems > Immune system

Insects, such as Drosophila, have evolved complex mechanisms to combat microbial infection. TOLL and IMD pathways are responsible for the immune response that functions through the production of antimicrobial peptides (AMPs). The TOLL pathway mainly detects fungi, Gram-positive bacteria and virulence factors (proteases et al.). Activation of the TOLL pathway results in degradation of Cactus and localization of Dorsal and Dif to the nucleus. On the other hand, the IMD pathway responses to Gram-negative bacteria and leads to the activation of Relish. Dorsal, Dif and Relish induce the transcriptional up-regulation of AMPs in the nucleus.

Interactions and regulation (reference wiring, genes placed by orthology)
- Key: -> activation, -| inhibition, => induced expression, =| repressed expression, --- binding, -+- dissociation, ..> indirect effect, -/- lost interaction, ... state change.
- 115240586 [GNBP3] -> 115237361 [MODSP]
- Pgrp-s2/115239102 [PGRP]/115239718 [PGRP] -> 115237361 [MODSP]
- Pgrp-s2/115239102 [PGRP]/115239718 [PGRP] --- 115244897 [GNBP1]/115244898 [GNBP1]
- 115244897 [GNBP1]/115244898 [GNBP1] -> 115237361 [MODSP]
- spz5/115235851 [SPZ]/115238788 [SPZ] -> Toll-6 group (Toll-6, Tollo, Toll-7, Tl, 115233456 [TL])
- Toll-6 group -> Myd88
- tub --- Myd88; pll
- pll -> cact/115233627 [NFKBIA] (phosphorylation)
- cact/115233627 [NFKBIA] --- 115241616 [REL]
- slmb -> cact/115233627 [NFKBIA] (ubiquitination)
- 115241616 [REL] -> Def2/115244413 [DEF]
- Duox/115238324 [DUOX]/115238334 [DUOX] -> Hydrogen peroxide
- Mekk1 -> lic (phosphorylation)
- lic -> 115240435 [P38] (phosphorylation)
- 115240435 [P38] -> Atf-2/115244371 [ATF2] (phosphorylation)
- eff --- Uev1A; Diap2
- Uev1A --- 115244393 [UBE2N]
- Diap2 --- 115244393 [UBE2N]
- Diap2 --- Imd; Dredd (ubiquitination)
- Dredd -> Imd
- Dredd --- Fadd
- Imd -> 115245292 [MAP3K7]
- 115245292 [MAP3K7] -> 115240135 [MAP2K7] (phosphorylation)
- 115245292 [MAP3K7] --- Tab2
- 115240135 [MAP2K7] -> bsk (phosphorylation)
- Fadd --- Imd
- 115234350 [PIRK] -| 115233841 [PGRP-LC]; Imd
- 115233841 [PGRP-LC] -> Imd
- IKKbeta -> Rel (phosphorylation)
- casp -| Rel
- Rel -> 115234350 [PIRK]

Genes
- 115240586: beta-1,3-glucan-binding protein-like [K20692]
- 115244897: beta-1,3-glucan-binding protein-like isoform X1 [K20697]
- 115244898: beta-1,3-glucan-binding protein-like [K20697]
- 115239102: peptidoglycan-recognition protein SC2-like [K01446]
- Pgrp-s2 (115239103): peptidoglycan-recognition protein SC2-like isoform X1 [K01446]
- 115239718: peptidoglycan recognition protein-like [K01446]
- 115237361: modular serine protease-like [K20674; EC 3.4.21.-]
- 115235851: protein spaetzle-like [K20694]
- spz5 (115236456): protein spaetzle 5 isoform X1 [K20694]
- 115238788: uncharacterized protein LOC115238788 [K20694]
- 115233456: toll-like receptor Tollo [K18809]
- Toll-6 (115234585): toll-like receptor 6 [K18809]
- Tollo (115234596): toll-like receptor Tollo [K18809]
- Toll-7 (115242482): toll-like receptor 7 [K18809]
- Tl (115243686): protein toll [K18809]
- Myd88 (115245451): myeloid differentiation primary response protein MyD88 [K04729]
- tub (115234974): protein Tube [K04733; EC 2.7.11.1]
- pll (115242746): serine/threonine-protein kinase pelle [K04730; EC 2.7.11.1]
- cact (115233626): NF-kappa-B inhibitor alpha-like [K04734]
- 115233627: NF-kappa-B inhibitor cactus-like isoform X1 [K04734]
- 115241616: embryonic polarity protein dorsal-like [K09254]
- slmb (115240474): beta-TrCP isoform X1 [K03362]
- 115244413: defensin [K20668]
- Def2 (115245607): defensin-2-like [K20668]
- 115233841: peptidoglycan-recognition protein LC-like [K24075]
- 115234350: uncharacterized protein LOC115234350 [K20701]
- eff (115237598): ubiquitin-conjugating enzyme E2-17 kDa [K06689; EC 2.3.2.23]
- Diap2 (115241158): death-associated inhibitor of apoptosis 2-like [K16060]
- Uev1A (115240815): ubiquitin-conjugating enzyme E2 variant 2 isoform X1 [K10704]
- 115244393: ubiquitin-conjugating enzyme E2 N [K10580; EC 2.3.2.23]
- Imd (115243701): protein immune deficiency [K20699]
- Fadd (115233437): fas-associated death domain protein isoform X1 [K02373]
- Dredd (115238151): caspase-8-like isoform X1 [K04398; EC 3.4.22.61]
- 115245292: mitogen-activated protein kinase kinase kinase 7-like [K04427; EC 2.7.11.25]
- Tab2 (115239920): TGF-beta-activated kinase 1 and MAP3K7-binding protein 3 isoform X1 [K04404]
- Mekk1 (115244021): mitogen-activated protein kinase kinase kinase 4 isoform X1 [K04428; EC 2.7.11.25]
- lic (115235985): dual specificity mitogen-activated protein kinase kinase 6 [K04432; EC 2.7.12.2]
- 115240435: mitogen-activated protein kinase p38b-like isoform X1 [K04441; EC 2.7.11.24]
- Atf-2 (115239013): cyclic AMP-dependent transcription factor ATF-2-like isoform X1 [K04450]
- 115244371: cyclic AMP-dependent transcription factor ATF-2-like isoform X1 [K04450]
- 115238324: dual oxidase 2-like [K13411; EC 1.6.3.1, 1.11.1.-]
- 115238334: dual oxidase 2-like [K13411; EC 1.6.3.1, 1.11.1.-]
- Duox (115243603): dual oxidase [K13411; EC 1.6.3.1, 1.11.1.-]
- 115240135: dual specificity mitogen-activated protein kinase kinase hemipterous-like isoform X1 [K04431; EC 2.7.12.2]
- bsk (115235148): stress-activated protein kinase JNK isoform X1 [K04440; EC 2.7.11.24]
- Jra (115236485): transcription factor AP-1 [K04448]
- kay (115241779): transcription factor kayak isoform X1 [K09031]
- IKKbeta (115243813): inhibitor of nuclear factor kappa-B kinase subunit alpha-like isoform X1 [K07209; EC 2.7.11.10]
- 115238234: LOW QUALITY PROTEIN: ankyrin-2-like [K09255]
- 115239216: ankyrin-2-like [K09255]
- Rel (115235108): nuclear factor NF-kappa-B p100 subunit isoform X1 [K02580]
- casp (115246039): FAS-associated factor 1-like [K20703]
